# RNA processing > RNA modification > rRNA/tRNA methylation > TRM8-TRM82 tRNA guanosine-methyltransferase complex > TRM82 component

Organism: Chondrus crispus
Source: MapMan bin assignment (Mercator4 X4, Ensembl Plants 39)

Genes assigned to this bin (1):
- CHC_T00000670001 (hypothetical protein)

Identifier: 16.7.7.6.2
Parent bin: RNA processing > RNA modification > rRNA/tRNA methylation > TRM8-TRM82 tRNA guanosine-methyltransferase complex
